EMBL GEMs Woodsholea maritima DSM 17123: Folate biosynthesis
Organism: Woodsholea maritima DSM 17123
3 reactions and 2 genes.
The model file names no subsystems; reactions are grouped by the subsystem or pathway that their identifiers have in BiGG, VMH, KEGG or MetaCyc, so a group may be only a fragment of its pathway.

- Dihydroneopterin → Glycolaldehyde + 2 Amino 4 hydroxy 6 hydroxymethyl 7 8 dihydropteridine in the cytosol. Dihydroneopterin aldolase, no gene assigned.
- 4-Aminobenzoate + 2 Amino 4 hydroxy 6 hydroxymethyl 7 8 dihydropteridine → Dihydropteroate + H2O in the cytosol. Dihydropteroate synthase, encoded by WP_019961022.1.
- Chorismate + Ammonium → 4-amino-4-deoxychorismate + H2O in the cytosol. PABB (EC 2.6.1.85), encoded by WP_019959994.1.

Genes: WP_019961022.1, WP_019959994.1